Starch biosynthesis

Organism: Oryza meridionalis
Source: Plant Reactome R-OME-1119477; GO: starch biosynthetic process (GO:0019252)

Inferred computationally, by protein orthology, from the curated rice pathway; names of forms and residue numbers follow that pathway's proteins.

Part of: Carbohydrate metabolism; Regulatory network of nutrient accumulation; Root gravitropism

Steps, following the curated links (steps without a link are placed after those that make their inputs):

Reaction 1: Glucose-6-phosphate isomerase
Fru(6)P -> G6P
Location: cytosol
Where:
  Fru(6)P = beta-D-fructofuranose 6-phosphate(2-)
  G6P = alpha-D-glucose 6-phosphate(2-)

Reaction 2: Glucose-6-phosphate/phosphate transport
G6P [cytosol] -> G6P [amyloplast]
Enzyme or catalyst: OMERI07G13440 [amyloplast], glucose-6-phosphate transmembrane transporter activity

Reaction 3: Phosphoglucomutase
G6P -> G1P
Location: cytosol
Enzyme or catalyst: phosphoglucomutase, phosphoglucomutase activity (EC 5.4.2.2)
Where:
  G1P = alpha-D-glucose 1-phosphate(2-)
  phosphoglucomutase = any of OMERI03G28380, OMERI10G03690
Follows, from another pathway: UTP--glucose-1-phosphate uridylyltransferase (in Galactose degradation II)
Followed by: step 8, step 4
Leads on, in another pathway, to: UTP--glucose-1-phosphate uridylyltransferase (in Galactose degradation II); alpha-D-glucose 6-phosphate <=> fructose-6-phosphate [cytosol] (in Cytosolic glycolysis); UTP--glucose-1-phosphate uridylyltransferase (in Sucrose biosynthesis)

Reaction 4: Glucose-1-phosphate adenylyltransferase (amyloplast)
G1P + ATP + H+ -> PPi + ADP-alpha-D-glucose
Location: amyloplast
Enzyme or catalyst: AGPase-amyloplast-located, glucose-1-phosphate adenylyltransferase activity (EC 2.7.7.27)
Where:
  ADP-alpha-D-glucose = ADP alpha-D-glucoside
  AGPase-amyloplast-located = complex of 2 OMERI09G03640, 2 AGPL
  AGPL = any of OMERI03G29830, OMERI05G23130, OMERI07G06990

Reaction 5: Starch synthase (amyloplast)
ADP-alpha-D-glucose + (1,4-alpha-glycosyl)n -> (1,4-alpha-glycosyl)n + ADP + H+
Location: amyloplast
Enzyme or catalyst: soluble Starch Synthase (SSs), alpha-1,4-glucan glucosyltransferase (ADP-glucose donor) activity (EC 2.4.1.21)
Negative regulators: OMERI01G34780
Where:
  (1,4-alpha-glycosyl)n = (1->4)-alpha-D-glucan
  soluble Starch Synthase (SSs) = any of Homologues of soluble Starch Synthase (SSIII-1), OMERI04G07060, OMERI01G26980, OMERI06G04610, soluble Starch Synthase (SSIIIA/SSIII-2) (OMERI08G05080), soluble Starch Synthase (SSII-3/SSIIa) (OMERI06G09850)
  Homologues of soluble Starch Synthase (SSIII-1) = any of OMERI04G21490, OMERI04G21470
Followed by: step 6

Reaction 6: Amylopectin formation is catalyzed by the starch branching enzyme (SBE), starch de-branching (DBE) enzymes/Isoamylase (ISA), and pullulanase.
(1,4-alpha-glycosyl)n -> amylopectin
Location: amyloplast
Enzyme or catalyst: SBE and DBE enzymes, 1,4-alpha-glucan branching enzyme activity (EC 2.4.1.18)
Where:
  SBE and DBE enzymes = any of OMERI02G18870, SBE1 (OMERI06G27930), ISA1 (OMERI02G01830), ISA2 (OMERI01G19300), OMERI04G02160

Reaction 7: Amylose biosynthesis by Granule-Bound Starch Synthase (GBSS)
ADP-alpha-D-glucose + (1,4-alpha-glycosyl)n -> amylose + ADP + H+
Location: amyloplast
Enzyme or catalyst: granule-bound starch synthase 1 (GBSSI, or Waxy) (OMERI06G01920), alpha-1,4-glucan glucosyltransferase (ADP-glucose donor) activity (EC 2.4.1.21)

Reaction 8: ADP-glucose pyrophosphorylase (AGPase)
G1P + H+ + ATP -> ADP-D-glucose + PPi
Location: cytosol
Enzyme or catalyst: AGPase-cytosolic, glucose-1-phosphate adenylyltransferase activity (EC 2.7.7.27)
Where:
  ADP-D-glucose = ADP alpha-D-glucoside
  AGPase-cytosolic = complex of 2 OMERI01G21840, 2 Ghost homologue of AGPS2

Reaction 9: Phosphoglucomutase (plastid stroma)
G6P -> G1P
Location: amyloplast
Enzyme or catalyst: phosphoglucomutase, phosphoglucomutase activity (EC 5.4.2.2)
Follows, from another pathway: UTP--glucose-1-phosphate uridylyltransferase (in Galactose degradation II)

Participating genes (24): OMERI01G19300, OMERI01G21840, OMERI01G26980, OMERI01G34780, OMERI02G01830, OMERI02G18870, OMERI03G28380, OMERI03G29830, OMERI04G02160, OMERI04G07060, OMERI04G21470, OMERI04G21490, OMERI05G23130, OMERI06G01920, OMERI06G04610, OMERI06G09850, OMERI06G16280, OMERI06G27930, OMERI07G06990, OMERI07G10090, OMERI07G13440, OMERI08G05080, OMERI09G03640, OMERI10G03690